Organism: Pedobacter psychroterrae. Proteins placed by automatic annotation (unreviewed entries).

Sub-pathway: (R,R)-butane-2,3-diol from pyruvate
Step 2 of 3: acetolactate decarboxylase (EC 4.1.1.5). Genes: budA (EZ437_00940, A0A4R0NT30)
  (2S)-2-acetolactate + H(+) = (R)-acetoin + CO2 [RHEA:21580]

Pathway: (R,R)-butane-2,3-diol biosynthesis (polyol metabolism) in Pedobacter psychroterrae.
